TROAP: predicted functional interactions
Reactome functional interaction network. Organism: Homo sapiens.

TROAP has a predicted functional interaction (classifier score) with TRO (0.93).